MapMan bin: Enzyme classification > EC_5 isomerases > EC_5.3 intramolecular oxidoreductase
Species: Davidia involucrata
Database: MapMan bin assignment (PLAZA 5.0)
Identifier: 50.5.3
Parent bin: Enzyme classification > EC_5 isomerases

Genes assigned to this bin (8):
Dinv43343, Dinv07687, Dinv41976, Dinv01034, Dinv42759, Dinv04969, Dinv41278, Dinv26019
